# Isoquinoline alkaloid biosynthesis - Arachis duranensis
KEGG pathway adu00950
Organism: Arachis duranensis (Eukaryotes > Plants > Eudicots > Pea family)
Genes are placed on KEGG's reference pathway by orthology. The organism may not use every step.
Only part of this genome's gene assignments is listed here.
Class: Metabolism > Biosynthesis of other secondary metabolites

## Reactions
* Dopamine => 3,4-Dihydroxyphenylacetaldehyde. Dopamine + H2O + Oxygen <=> 3,4-Dihydroxyphenylacetaldehyde + Ammonia + Hydrogen peroxide (R04300, EC 1.4.3.21). Catalysed by primary-amine oxidase: 107462776, 107464920, 107466862, 107467072, 107467100, 107477883, 107478926, 107488823.
* L-Tyrosine => 3,4-Dihydroxy-L-phenylalanine. Oxygen + 2 L-Tyrosine <=> 2 3,4-Dihydroxy-L-phenylalanine (R00031, EC 1.10.3.1). Catalysed by polyphenol oxidase: 107468533, 107468534, 107480666, 107480670, 107481254, 107486088, 107486089.
* 3,4-Dihydroxy-L-phenylalanine => Dopamine. 3,4-Dihydroxy-L-phenylalanine <=> Dopamine + CO2 (R02080, EC 4.1.1.28). Catalysed by aromatic-L-amino-acid/L-tryptophan decarboxylase: 107472983, 107478509, 107491713.
* L-Tyrosine => 3-(4-Hydroxyphenyl)pyruvate. L-Tyrosine + 2-Oxoglutarate <=> 3-(4-Hydroxyphenyl)pyruvate + L-Glutamate (R00734, EC 2.6.1.1, 2.6.1.5). Catalysed by aspartate aminotransferase, chloroplastic: 107495431; tyrosine aminotransferase: 107462233, 107463070, 107478096, 107478521; aspartate aminotransferase, cytoplasmic: 107470766; aspartate aminotransferase, mitochondrial: 107475439, 107478019; bifunctional aspartate aminotransferase and glutamate/aspartate-prephenate aminotransferase: 107469242, 107480382.
* L-Tyrosine => Tyramine. L-Tyrosine <=> Tyramine + CO2 (R00736, EC 4.1.1.28). Catalysed by aromatic-L-amino-acid/L-tryptophan decarboxylase: 107472983, 107478509, 107491713.
